Spermidine biosynthesis in Teichococcus rhizosphaerae

Class: Amine and polyamine biosynthesis. Proteins placed by automatic annotation (unreviewed entries).

Sub-pathway: spermidine from putrescine
Step 1 of 1: spermidine synthase (EC 2.5.1.16). Genes: speE (CR162_01065, A0A2C7AFY1)
  S-adenosyl 3-(methylsulfanyl)propylamine + putrescine = S-methyl-5'-thioadenosine + spermidine + H(+) [RHEA:12721]
